Organism: Pantoea wallisii. Proteins placed by automatic annotation (unreviewed entries).

Member: 6-carboxytetrahydropterin synthase (EC 4.1.2.50). Genes: HA48_09485 (A0A1X1D9S3)
  7,8-dihydroneopterin 3'-triphosphate + H2O = 6-carboxy-5,6,7,8-tetrahydropterin + triphosphate + acetaldehyde + 2 H(+) [RHEA:27966]
Member: 7-carboxy-7-deazaguanine synthase (EC 4.3.99.3). Genes: queE (HA48_09475, A0A1X1DA69)
  6-carboxy-5,6,7,8-tetrahydropterin + H(+) = 7-carboxy-7-carbaguanine + NH4(+) [RHEA:27974]

Pathway: 7-cyano-7-deazaguanine biosynthesis (purine metabolism) in Pantoea wallisii.
